L-lysine biosynthesis via DAP pathway in Kytococcus sedentarius DSM 20547

Class: Amino-acid biosynthesis. Proteins placed by automatic annotation (unreviewed entries).

Sub-pathway: (S)-tetrahydrodipicolinate from L-aspartate
Step 1 of 4: aspartate kinase (EC 2.7.2.4). Genes: Ksed_25490 (C7NGA3), Ksed_19620 (C7NKC4)
  L-aspartate + ATP = 4-phospho-L-aspartate + ADP [RHEA:23776]
Step 2 of 4: aspartate-semialdehyde dehydrogenase (EC 1.2.1.11). Genes: asd (Ksed_19630, C7NKC5)
  L-aspartate 4-semialdehyde + phosphate + NADP(+) = 4-phospho-L-aspartate + NADPH + H(+) [RHEA:24284]
Step 3 of 4: 4-hydroxy-tetrahydrodipicolinate synthase (EC 4.3.3.7). Genes: dapA (Ksed_00780, C7NIU8)
  L-aspartate 4-semialdehyde + pyruvate = (2S,4S)-4-hydroxy-2,3,4,5-tetrahydrodipicolinate + H2O + H(+) [RHEA:34171]
Step 4 of 4: 4-hydroxy-tetrahydrodipicolinate reductase (EC 1.17.1.8). Genes: dapB (Ksed_00790, C7NIU9)
  (S)-2,3,4,5-tetrahydrodipicolinate + NADP(+) + H2O = (2S,4S)-4-hydroxy-2,3,4,5-tetrahydrodipicolinate + NADPH + H(+) [RHEA:35331]
  (S)-2,3,4,5-tetrahydrodipicolinate + NAD(+) + H2O = (2S,4S)-4-hydroxy-2,3,4,5-tetrahydrodipicolinate + NADH + H(+) [RHEA:35323]

Sub-pathway: LL-2,6-diaminopimelate from (S)-tetrahydrodipicolinate (aminotransferase route)
Step 1 of 1: LL-diaminopimelate aminotransferase (EC 2.6.1.83). Genes: Ksed_00770 (C7NIU7)
  (2S,6S)-2,6-diaminopimelate + 2-oxoglutarate = (S)-2,3,4,5-tetrahydrodipicolinate + L-glutamate + H2O + H(+) [RHEA:23988]
